Organism: Candidatus Ishikawaella capsulata Mpkobe, genome GCF_000828515.1 (Gammaproteobacteria); 11 of 18 orthologous groups of one pathway present.

- Glk, Glucokinase (COG0837; EC 2.7.1.2): ICMP_RS00520 (WP_041068751.1, 321 aa)
- Pgi, Glucose-6-phosphate isomerase (COG0166; EC 5.3.1.9): ICMP_RS03070 (WP_041069870.1, 549 aa)
- OxdD, Oxalate decarboxylase/archaeal phosphoglucose isomerase (COG2140; EC 5.3.1.9): ICMP_RS03315 (WP_041070269.1, 398 aa)
- PfkA, 6-phosphofructokinase, ATP- or PPi-dependent (COG0205; EC 2.7.1.11;EC 2.7.1.90): ICMP_RS03185 (WP_041070201.1, 320 aa)
- Fba, Fructose bisphosphate aldolase, class II (COG0191; EC 4.1.2.13): ICMP_RS00750 (WP_041068844.1, 359 aa)
- TpiA, Triosephosphate isomerase (COG0149; EC 5.3.1.1): ICMP_RS03180 (WP_041069914.1, 255 aa)
- GapA, Glyceraldehyde-3-phosphate dehydrogenase (COG0057; EC 1.2.1.12): ICMP_RS01095 (WP_041069002.1, 336 aa)
- Pgk, 3-phosphoglycerate kinase (COG0126; EC 2.7.2.3): ICMP_RS00755 (WP_041068847.1, 388 aa)
- GpmA, Phosphoglycerate mutase, BPG-dependent (COG0588; EC 5.4.2.11): ICMP_RS02385 (WP_052456834.1, 235 aa)
- Eno, Enolase (COG0148; EC 4.2.1.11): ICMP_RS00650 (WP_041068798.1, 432 aa)
- PykF, Pyruvate kinase (COG0469; EC 2.7.1.40): ICMP_RS02195 (WP_041069486.1, 469 aa)
Not found in this genome: Hxk (COG5026), RbsK (COG0524), Pfk2 (COG4809), Fba1 (COG3588), FbaB (COG1830), GpmI (COG0696), ApgM (COG3635)

Pathway or system: Glycolysis.
